RNA polymerase - Streptomyces spectabilis
KEGG pathway sspb03020
Organism: Streptomyces spectabilis (Prokaryotes > Bacteria > Actinomycetota > Streptomyces)
The steps and any description are KEGG's general ones. This genome's genes are matched to them by orthology.
Class: Genetic Information Processing > Transcription

Genes:
  rpoB (CP982_25175): DNA-directed RNA polymerase subunit beta [K03043; EC 2.7.7.6]
  CP982_25180: DNA-directed RNA polymerase subunit beta' [K03046; EC 2.7.7.6]
  CP982_25355: DNA-directed RNA polymerase subunit alpha [K03040; EC 2.7.7.6]
  CP982_08715: DNA-directed RNA polymerase subunit omega [K03060; EC 2.7.7.6]
